Glycerophospholipid metabolism - Turicibacter faecis
KEGG pathway tfc00564
Organism: Turicibacter faecis (Prokaryotes > Bacteria > other Bacillota > Turicibacter)
The steps and any description are KEGG's general ones. This genome's genes are matched to them by orthology.
Only part of this genome's gene assignments is listed here.
Class: Metabolism > Lipid metabolism

Reactions
  Phosphatidate => CDP-diacylglycerol. CTP + Phosphatidate <=> Diphosphate + CDP-diacylglycerol (R01799, EC 2.7.7.41). Catalysed by phosphatidate cytidylyltransferase: T23_12920.
  1,2-Diacyl-sn-glycerol => Phosphatidate. ATP + 1,2-Diacyl-sn-glycerol <=> ADP + Phosphatidate (R02240, EC 2.7.1.107). Catalysed by diacylglycerol kinase (ATP): dagK (T23_02290).
  sn-Glycerol 3-phosphate <=> Glycerone phosphate. sn-Glycerol 3-phosphate + NAD+ <=> Glycerone phosphate + NADH + H+ (R00842, EC 1.1.1.94). Catalysed by glycerol-3-phosphate dehydrogenase (NAD(P)+): gpsA (T23_14350).
  sn-Glycerol 3-phosphate <=> Glycerone phosphate. sn-Glycerol 3-phosphate + NADP+ <=> Glycerone phosphate + NADPH + H+ (R00844, EC 1.1.1.94). Catalysed by glycerol-3-phosphate dehydrogenase (NAD(P)+): gpsA.
  sn-Glycerol 3-phosphate => 1-Acyl-sn-glycerol 3-phosphate. Acyl phosphate + sn-Glycerol 3-phosphate <=> 1-Acyl-sn-glycerol 3-phosphate + Orthophosphate (R12241, EC 2.3.1.275). Catalysed by acyl phosphate:glycerol-3-phosphate acyltransferase: plsY (T23_06200).
  CDP-diacylglycerol => Phosphatidylglycerophosphate. CDP-diacylglycerol + sn-Glycerol 3-phosphate <=> CMP + Phosphatidylglycerophosphate (R01801, EC 2.7.8.5). Catalysed by CDP-diacylglycerol---glycerol-3-phosphate 3-phosphatidyltransferase: pgsA (T23_06010).
  Phosphatidylglycerophosphate => Phosphatidylglycerol. Phosphatidylglycerophosphate + H2O <=> Phosphatidylglycerol + Orthophosphate (R02029, EC 3.1.3.27). Catalysed by phosphatidylglycerophosphatase: T23_11510.
  Phosphatidylglycerol => Cardiolipin. 2 Phosphatidylglycerol <=> Cardiolipin + Glycerol (R07390, EC 2.7.8.-). Catalysed by cardiolipin synthase A/B: clsA_1 (T23_09730), clsA_2 (T23_09900), T23_17670, cls (T23_18790).
